UDP-N-acetyl-alpha-D-glucosamine biosynthesis in Clostridium vincentii

Class: Nucleotide-sugar biosynthesis. Proteins placed by automatic annotation (unreviewed entries).

Sub-pathway: UDP-N-acetyl-alpha-D-glucosamine from N-acetyl-alpha-D-glucosamine 1-phosphate
Step 1 of 1: UDP-N-acetylglucosamine diphosphorylase (EC 2.7.7.23); glucosamine-1-phosphate N-acetyltransferase (EC 2.3.1.157). Genes: glmU (CLVI_11180, A0A2T0BHE5)
  N-acetyl-alpha-D-glucosamine 1-phosphate + UTP + H(+) = UDP-N-acetyl-alpha-D-glucosamine + diphosphate [RHEA:13509]
  alpha-D-glucosamine 1-phosphate + acetyl-CoA = N-acetyl-alpha-D-glucosamine 1-phosphate + CoA + H(+) [RHEA:13725]
